Galactose metabolism in Thermoclostridium stercorarium subsp. stercorarium DSM 8532

Class: Carbohydrate metabolism. Proteins placed by automatic annotation (unreviewed entries).

Member: galactokinase (EC 2.7.1.6). Genes: galK (Cst_c22860, L7VSA1)
  alpha-D-galactose + ATP = alpha-D-galactose 1-phosphate + ADP + H(+) [RHEA:13553]
Member: UDP-glucose--hexose-1-phosphate uridylyltransferase (EC 2.7.7.12). Genes: galT (Cst_c22870, L7VR33)
  alpha-D-galactose 1-phosphate + UDP-alpha-D-glucose = alpha-D-glucose 1-phosphate + UDP-alpha-D-galactose [RHEA:13989]
Member: UDP-glucose 4-epimerase (EC 5.1.3.2). Genes: galE (Cst_c22850, L7VM12)
  UDP-alpha-D-glucose = UDP-alpha-D-galactose [RHEA:22168]
